MapMan bin: Protein biosynthesis > ribosome biogenesis > small ribosomal subunit (SSU) > SSU processome > pre-40S ribosomal subunit nuclear assembly > MPP10 module > assembly factor (Mpp10)
Species: Avicennia marina
Database: MapMan bin assignment (PLAZA 5.0)
Identifier: 17.1.3.2.1.1.3
Parent bin: Protein biosynthesis > ribosome biogenesis > small ribosomal subunit (SSU) > SSU processome > pre-40S ribosomal subunit nuclear assembly > MPP10 module

Genes assigned to this bin (1):
- MSTRG.4368
